Selenium Metabolism (SMP0467542)

Organism: Halococcus morrhuae DSM 1307
Category: Metabolite Pathway / Metabolic
Propagated by homology from SMP0001908

Reactions among these elements:
1. Selenite => Selenic acid
2. Selenite => Selenodiglutathione
3. Selenodiglutathione => glutathioselenol
4. glutathioselenol => Hydrogen selenide
5. Selenodiglutathione + Glutathione => Oxidized glutathione + glutathioselenol
6. Selenite + 4 Glutathione + 2 Hydrogen Ion => Selenodiglutathione + Oxidized glutathione + 3 Water

Proteins:
ABC transporter permease; Acyl-CoA dehydrogenase; Uncharacterized protein

Genes in the diagram:
C448_04861, C448_05281, C448_08539, C448_11796, C448_04369, C448_10507, C448_07307, C448_01634, C448_15269, carB

Compounds and other labels in the diagram:
Adenosine monophosphate; Adenosine triphosphate; Dimethylglycine; Electron; Glutathione; glutathioselenium; glutathioselenol; Hydrogen Ion; Hydrogen selenide; hydrogen selenide ion; Hydroxide; NADP; NADPH; Oxidized glutathione; Phosphate; Protein; Selenic acid; Selenite; Selenium; Selenodiglutathione; Selenophosphate; Water

Summary:
The selenium metabolism begins with the introduction of selenate and selenite to the cytosol through a sulphate permease system. Once in the cell, selenate can be reduced to selenite through nitrate reductases A and Z. Selenite then interacts with glutathione and 2 hydrogen ions resulting in the release of 2 water molecules, a hydroxide molecule, a glutathione disulfide and a selenodiglutathione. The latter compound then reacts with NADPH+H resulting in the release of a NADP, a glutathione and a glutathioselenol. Glutathiolselenol can then be oxidize resulting in a a glutathiolselenol ion which can then interact with a water molecule resulting in a release of glutathion and selenium Glutathiolselenol can also react with NADPH and hydrogen ion resulting in a release of glutathione, NADP, a hydroxide molecule and a hydrogen selenide. This compound can react in a reversible reaction by being oxidized resulting in a hydrogen selenide ion . This compound can then be phosphorylated by interacting with an ATP and releasing a AMP, a phosphate and a selenophosphate.